A KEGG organism pathway
Organism: Rufibacter sp. DG15C (Prokaryotes > Bacteria > Bacteroidota > Rufibacter)
Genes are placed on KEGG's reference pathway by orthology. The organism may not use every step.

Reactions
3-[(3aS,4S,5R,7aS)-5-Hydroxy-7a-methyl-1-oxooctahydro-1H-inden-4-yl]-3-oxopropanoyl-CoA => Acetyl-CoA + (3aS,4S,5R,7aS)-5-Hydroxy-7a-methyl-1-oxooctahydro-1H-indene-4-carboxyl-CoA. 3-[(3aS,4S,5R,7aS)-5-Hydroxy-7a-methyl-1-oxooctahydro-1H-inden-4-yl]-3-oxopropanoyl-CoA + CoA <=> (3aS,4S,5R,7aS)-5-Hydroxy-7a-methyl-1-oxooctahydro-1H-indene-4-carboxyl-CoA + Acetyl-CoA (R13479, EC 2.3.1.16). Catalysed by acetyl-CoA acyltransferase: TH61_04410.
9-Carboxy-6-methyl-3,7-dioxononanoyl-CoA => Acetyl-CoA + 7-Carboxy-4-methyl-5-oxoheptanoyl-CoA. 9-Carboxy-6-methyl-3,7-dioxononanoyl-CoA + CoA <=> 7-Carboxy-4-methyl-5-oxoheptanoyl-CoA + Acetyl-CoA (R13483, EC 2.3.1.16). Catalysed by acetyl-CoA acyltransferase: TH61_04410.
3,24-Dioxocholest-4-en-26-oyl-CoA => Propanoyl-CoA + 3-Oxochol-4-en-24-oyl-CoA. 3,24-Dioxocholest-4-en-26-oyl-CoA + CoA <=> 3-Oxochol-4-en-24-oyl-CoA + Propanoyl-CoA (R13467, EC 2.3.1.16). Catalysed by acetyl-CoA acyltransferase: TH61_04410.
3,22-Dioxochol-4-en-24-oyl-CoA => Acetyl-CoA + 3-Oxopregnene-20-carboxyl-CoA. 3,22-Dioxochol-4-en-24-oyl-CoA + CoA <=> 3-Oxopregnene-20-carboxyl-CoA + Acetyl-CoA (R13471, EC 2.3.1.16). Catalysed by acetyl-CoA acyltransferase: TH61_04410.

This pathway is Steroid degradation - Rufibacter sp. DG15C.
KEGG pathway rud00984
Class: Metabolism > Xenobiotics biodegradation and metabolism
